Linoleic acid metabolism - Typha angustifolia (narrow-leaf cattail)
KEGG pathway tang00591
Organism: Typha angustifolia (narrow-leaf cattail) (Eukaryotes > Plants > Monocots > Cattail family)
Projected from a reference pathway through KEGG orthologs, so not all of it need apply to this organism.
Only part of this genome's gene assignments is listed here.
Class: Metabolism > Lipid metabolism

[Reactions]
Linoleate => 9(S)-HPODE. Linoleate + Oxygen <=> 9(S)-HPODE (R07057, EC 1.13.11.58). Catalysed by linoleate 9S-lipoxygenase: 140773169.
